MapMan bin: Solute transport > carrier-mediated transport > APC superfamily > NCS-2 family > solute transporter (NAT)
Species: Oropetium thomaeum
Database: MapMan bin assignment (PLAZA 5.0)
Identifier: 24.2.3.3.2
Parent bin: Solute transport > carrier-mediated transport > APC superfamily > NCS-2 family

Genes assigned to this bin (11):
Ot_Chr4_g08127, Ot_Chr7_g13369, Ot_Chr10_gn30334, Ot_Chr2_g05968, Ot_Chr2_gn33146, Ot_Chr9_g02444, Ot_Chr3_gn34267, Ot_Chr3_g12585, Ot_Chr1_g04165, Ot_Chr9_g02305, Ot_Chr4_g23683
